A KEGG organism pathway
Organism: Corvus cornix (hooded crow) (Eukaryotes > Animals > Birds > Passeriformes)
Derived from the reference map by orthology, which does not show that the pathway is active here.

Interactions and regulation (reference wiring, genes placed by orthology)
Key: -> activation, -| inhibition, => induced expression, =| repressed expression, --- binding, -+- dissociation, ..> indirect effect, -/- lost interaction, ... state change.
GNRH1 -> 104683892 [GNRHR]/104684049 [GNRHR]
104683892 [GNRHR]/104684049 [GNRHR] -> GNAS; GNA11/104691989 [GNAQ]
GNAS -> ADCY1 group (ADCY1, ADCY2, ADCY5, ADCY7, ADCY8, ADCY9)
ADCY1 group is linked to PRKACB via 3',5'-Cyclic AMP
PRKACB -> ATF4 (phosphorylation)
GNA11/104691989 [GNAQ] -> PLCB4/PLCB2/PLCB1
PLCB4/PLCB2/PLCB1 is linked to ITPR1/ITPR2/ITPR3 via D-myo-Inositol 1,4,5-trisphosphate
PLCB4/PLCB2/PLCB1 is linked to PRKCA/PRKCB/PRKCD via Diacylglycerol
ITPR1/ITPR2/ITPR3 is linked to CALM1 group (CALM1, CALM2, CALML4, 104695950 [CALM]) via Calcium cation
CALM1 group -> CAMK2A group (CAMK2A, CAMK2D, CAMK2B, CAMK2G)
PRKCA/PRKCB/PRKCD ..> MAP3K1 group (MAP3K1, MAP3K2, MAP3K3, MAP3K4, 104686414 [MAP3K3]); PLA2G4A group (PLA2G4A, PLA2G4F, PLA2G4B, 104688224 [PLA2G4], 104698601 [PLA2G4], 104698610 [PLA2G4], 104698614 [PLA2G4], 104698632 [PLA2G4], 104698623 [PLA2G4]); PLD1; SRC
PRKCA/PRKCB/PRKCD -> RAF1 (phosphorylation)
MAP3K1 group -> MAP2K3/MAP2K6 (phosphorylation)
MAP2K3/MAP2K6 -> MAPK11 group (MAPK11, MAPK14, MAPK13, MAPK12) (phosphorylation)
SRC ..> CDC42
SRC -> EGFR (phosphorylation)
SRC -> HRAS/KRAS/NRAS (indirect effect)
CDC42 ..> MAP3K1
MAP3K1 -> MAP2K4 (phosphorylation)
MAP2K4 -> MAPK9/MAPK8/MAPK10 (phosphorylation)
MAPK9/MAPK8/MAPK10 -> JUN (phosphorylation)
EGFR -> GRB2
GRB2 -> SOS2/SOS1
SOS2/SOS1 -> HRAS/KRAS/NRAS
HRAS/KRAS/NRAS -> RAF1
RAF1 -> MAP2K1/MAP2K2 (phosphorylation)
MAP2K1/MAP2K2 -> MAPK1 (phosphorylation)
MAPK1 -> EGR1 (phosphorylation)
MMP2 -> HBEGF
HBEGF -> EGFR

Genes
GNRH1 (104694829): progonadoliberin-1 isoform X1 [K05252]
104683892: gonadotropin-releasing hormone II receptor-like [K04280]
104684049: LOW QUALITY PROTEIN: gonadotropin-releasing hormone II receptor-like [K04280]
GNAS (104687623): LOW QUALITY PROTEIN: guanine nucleotide-binding protein G(s) subunit alpha [K04632]
ADCY1 (104689252): adenylate cyclase type 1 isoform X1 [K08041; EC 4.6.1.1]
ADCY2 (104685925): adenylate cyclase type 2 isoform X1 [K08042; EC 4.6.1.1]
ADCY5 (104694019): adenylate cyclase type 5 [K08045; EC 4.6.1.1]
ADCY7 (104687454): adenylate cyclase type 7 isoform X1 [K08047; EC 4.6.1.1]
ADCY8 (104692638): adenylate cyclase type 8 [K08048; EC 4.6.1.1]
ADCY9 (104684954): adenylate cyclase type 9 isoform X1 [K08049; EC 4.6.1.1]
PRKACB (104695299): cAMP-dependent protein kinase catalytic subunit beta isoform X1 [K04345; EC 2.7.11.11]
ATF4 (104696333): cyclic AMP-dependent transcription factor ATF-4 [K04374]
104691989: guanine nucleotide-binding protein G(q) subunit alpha [K04634]
GNA11 (104697002): guanine nucleotide-binding protein subunit alpha-11 [K04635]
PLCB4 (104691520): 1-phosphatidylinositol 4,5-bisphosphate phosphodiesterase beta-4 isoform X1 [K05858; EC 3.1.4.11]
PLCB2 (104692980): 1-phosphatidylinositol 4,5-bisphosphate phosphodiesterase beta-2 isoform X1 [K05858; EC 3.1.4.11]
PLCB1 (104691519): 1-phosphatidylinositol 4,5-bisphosphate phosphodiesterase beta-1 isoform X1 [K05858; EC 3.1.4.11]
ITPR1 (104683516): inositol 1,4,5-trisphosphate receptor type 1 isoform X1 [K04958]
ITPR2 (104696157): inositol 1,4,5-trisphosphate receptor type 2 isoform X4 [K04959]
ITPR3 (104692535): inositol 1,4,5-trisphosphate receptor type 3 [K04960]
CALM1 (104685975): calmodulin-1 [K02183]
104695950: calmodulin, striated muscle [K02183]
CALM2 (104685755): calmodulin-2 [K02183]
CALML4 (104683871): calmodulin-like protein 4 [K02183]
CAMK2A (104689694): calcium/calmodulin-dependent protein kinase type II subunit alpha isoform X1 [K04515; EC 2.7.11.17]
CAMK2D (104696844): calcium/calmodulin-dependent protein kinase type II subunit delta isoform X34 [K04515; EC 2.7.11.17]
CAMK2B (104683185): LOW QUALITY PROTEIN: calcium/calmodulin-dependent protein kinase type II subunit beta [K04515; EC 2.7.11.17]
CAMK2G (104697948): calcium/calmodulin-dependent protein kinase type II subunit gamma isoform X1 [K04515; EC 2.7.11.17]
PRKCA (104696032): protein kinase C alpha type isoform X1 [K02677; EC 2.7.11.13]
PRKCB (104684988): protein kinase C beta type isoform X1 [K19662; EC 2.7.11.13]
PRKCD (104683217): protein kinase C delta type isoform X1 [K06068; EC 2.7.11.13]
CACNA1C (104692245): voltage-dependent L-type calcium channel subunit alpha-1C isoform X1 [K04850]
CACNA1D (104683258): voltage-dependent L-type calcium channel subunit alpha-1D isoform X1 [K04851]
CACNA1F (120412196): LOW QUALITY PROTEIN: voltage-dependent L-type calcium channel subunit alpha-1F [K04853]
CACNA1S (104692446): voltage-dependent L-type calcium channel subunit alpha-1S isoform X1 [K04857]
MAP3K1 (104686679): mitogen-activated protein kinase kinase kinase 1 isoform X1 [K04416; EC 2.7.11.25]
MAP3K2 (104693990): mitogen-activated protein kinase kinase kinase 2 isoform X1 [K04420; EC 2.7.11.25]
104686414: mitogen-activated protein kinase kinase kinase 3-like isoform X1 [K04421; EC 2.7.11.25]
MAP3K3 (104698629): mitogen-activated protein kinase kinase kinase 3 isoform X1 [K04421; EC 2.7.11.25]
MAP3K4 (104684463): mitogen-activated protein kinase kinase kinase 4 isoform X3 [K04428; EC 2.7.11.25]
MAP2K3 (104684789): dual specificity mitogen-activated protein kinase kinase 3 isoform X2 [K04432; EC 2.7.12.2]
MAP2K6 (104696025): dual specificity mitogen-activated protein kinase kinase 6 [K04433; EC 2.7.12.2]
MAPK11 (104686831): mitogen-activated protein kinase 11 isoform X2 [K04441; EC 2.7.11.24]
MAPK14 (104692399): mitogen-activated protein kinase 14 isoform X1 [K04441; EC 2.7.11.24]
MAPK13 (104692401): mitogen-activated protein kinase 13 [K04441; EC 2.7.11.24]
MAPK12 (104686906): mitogen-activated protein kinase 12 isoform X1 [K04441; EC 2.7.11.24]
104688224: uncharacterized protein LOC104688224 [K16342; EC 3.1.1.4]
104698601: cytosolic phospholipase A2 epsilon-like isoform X1 [K16342; EC 3.1.1.4]
PLA2G4A (104693601): cytosolic phospholipase A2 [K16342; EC 3.1.1.4]
104698610: cytosolic phospholipase A2 epsilon-like isoform X3 [K16342; EC 3.1.1.4]
104698614: cytosolic phospholipase A2 epsilon-like [K16342; EC 3.1.1.4]
104698632: cytosolic phospholipase A2 epsilon-like [K16342; EC 3.1.1.4]
PLA2G4F (104698637): cytosolic phospholipase A2 zeta isoform X1 [K16342; EC 3.1.1.4]
PLA2G4B (104698581): cytosolic phospholipase A2 beta-like isoform X1 [K16342; EC 3.1.1.4]
104698623: cytosolic phospholipase A2 epsilon-like isoform X1 [K16342; EC 3.1.1.4]
PLD1 (104688039): phospholipase D1 isoform X1 [K01115; EC 3.1.4.4]
SRC (104687766): proto-oncogene tyrosine-protein kinase Src isoform X1 [K05704; EC 2.7.10.2]
CDC42 (104697540): cell division control protein 42 homolog isoform X1 [K04393]
MAP2K4 (104695676): dual specificity mitogen-activated protein kinase kinase 4 isoform X1 [K04430; EC 2.7.12.2]
MAPK9 (104689594): mitogen-activated protein kinase 9 isoform X1 [K04440; EC 2.7.11.24]
MAPK8 (104696634): mitogen-activated protein kinase 8 isoform X1 [K04440; EC 2.7.11.24]
MAPK10 (104697227): mitogen-activated protein kinase 10 isoform X4 [K04440; EC 2.7.11.24]
JUN (104695158): LOW QUALITY PROTEIN: transcription factor AP-1 [K04448]
CGA (104692463): glycoprotein hormones alpha chain [K08522]
MMP2 (104687474): 72 kDa type IV collagenase [K01398; EC 3.4.24.24]
HBEGF (104693556): proheparin-binding EGF-like growth factor [K08523]
EGFR (104689262): epidermal growth factor receptor isoform X1 [K04361; EC 2.7.10.1]
GRB2 (104694312): LOW QUALITY PROTEIN: growth factor receptor-bound protein 2 [K04364]
SOS2 (104695922): LOW QUALITY PROTEIN: son of sevenless homolog 2 [K03099]
SOS1 (104696641): son of sevenless homolog 1 isoform X2 [K03099]
HRAS (104691739): GTPase HRas [K02833]
KRAS (104696163): GTPase KRas isoform X1 [K07827]
NRAS (104692410): GTPase NRas [K07828]
RAF1 (104695743): RAF proto-oncogene serine/threonine-protein kinase isoform X1 [K04366; EC 2.7.11.1]
MAP2K1 (104683880): dual specificity mitogen-activated protein kinase kinase 1 [K04368; EC 2.7.12.2]
MAP2K2 (104697410): dual specificity mitogen-activated protein kinase kinase 2 [K04369; EC 2.7.12.2]
MAPK1 (104688782): mitogen-activated protein kinase 1 [K04371; EC 2.7.11.24]
EGR1 (104689456): early growth response protein 1 [K09203]

Name of this pathway: GnRH signaling pathway - Corvus cornix (hooded crow)
KEGG pathway ccw04912
Class: Organismal Systems > Endocrine system
